Organism: Oryza punctata
Source: OpunctataCyc enzyme list, placed on PMN pathways by enzyme name (computationally predicted pathway/genome database)

Steps:
1. (2S)-naringenin + dioxygen + NADPH => apigenin + NADP+ + 2 H2O (EC 1.14.13)
   no enzyme is linked to this step in the database
2. S-adenosyl-L-methionine + apigenin => S-adenosyl-L-homocysteine + genkwanin (EC 2.1.1)
   enzyme: apigenin 7-O-methyltransferase, encoded by OPUNC08G08670, OPUNC08G14850, OPUNC08G14860, OPUNC11G07460, OPUNC11G09620, OPUNC11G09640, OPUNC11G09650, OPUNC11G09670, OPUNC11G09680, OPUNC11G09700, OPUNC11G09730, OPUNC07G12130, OPUNC07G12140, OPUNC08G04110
3. genkwanin + dioxygen + NADPH + H+ => scutellarein 7-methyl ether + H2O + NADP+ (EC 1.14.13)
   no enzyme is linked to this step in the database
4. S-adenosyl-L-methionine + scutellarein 7-methyl ether => cirsimaritin + S-adenosyl-L-homocysteine + H+ (EC 2.1.1)
   no enzyme is linked to this step in the database
5. S-adenosyl-L-methionine + cirsimaritin => salvigenin + S-adenosyl-L-homocysteine + H+ (EC 2.1.1)
   no enzyme is linked to this step in the database
6. S-adenosyl-L-methionine + scutellarein 7-methyl ether => ladanein + S-adenosyl-L-homocysteine + H+ (EC 2.1.1)
   no enzyme is linked to this step in the database
   follows step 3
7. S-adenosyl-L-methionine + genkwanin => H+ + apigenin-7,4'-dimethyl ether + S-adenosyl-L-homocysteine (EC 2.1.1)
   no enzyme is linked to this step in the database
   follows step 2
8. apigenin-7,4'-dimethyl ether + dioxygen + NADPH + H+ => ladanein + H2O + NADP+ (EC 1.14.13)
   no enzyme is linked to this step in the database
9. S-adenosyl-L-methionine + ladanein => H+ + salvigenin + S-adenosyl-L-homocysteine (EC 2.1.1)
   no enzyme is linked to this step in the database
   follows step 6, 7

Genes (14): OPUNC08G08670, OPUNC08G14850, OPUNC08G14860, OPUNC11G07460, OPUNC11G09620, OPUNC11G09640, OPUNC11G09650, OPUNC11G09670, OPUNC11G09680, OPUNC11G09700, OPUNC11G09730, OPUNC07G12130, OPUNC07G12140, OPUNC08G04110

This is the pathway salvigenin biosynthesis

Identifier: PWY-7325
Pathway class: Flavone Biosynthesis
Linked pathways: naringenin -> flavonoid biosynthesis
Evidence in the reference record: computational

Summary (from the reference record of this pathway):
Salvigenin is a flavonoid found in sweet basil (Ocimum basilicum) and numerous other plant species [PMID 20804824, 21893325, 22923679]. Flavonoids are found throughout the plant kingdom where they play diverse and important physiological roles [PMID 21880658]. Many of these structurally diverse compounds also have an impact on human health and the enzymes involved in their production are attractive candidates for metabolic engineering [PMID 21732240]. Notably, salvigenin has neuroprotective effects, likely due to its antioxidant activity [PMID 22899171]. Flavone metabolism in basil appears to occur in complex manner. While apigenin appears to be a general precursor of this pathway multiple routes with varying orders of hydroxylation and methylation seem to be involved in the production of salvigenin [PMID 23184958]. A similar pattern is found in the downstream nevadensin biosynthesis pathway [PMID 23747095]. Both of these pathways take place in the peltate trichomes on basil leaves [PMID 23184958]. The pathway has been delineated based on the experimental approach of integrating biochemical, metabolic and transcript data which provide insights into substrate preferences for the various O-methyltransferases and metabolite fluxes within the metabolic network of salvigenin biosynthesis. The occurrence and availability of accumulating intermediates (genkwanin, apigenin-7,4'-dimethyl ether, ladanein, cirsimaritin and salvigenin) and key compounds such as apigenin and scutellarein 7-methyl ether obtained from metabolite profiles in connection with substrate affinities of 7-O (FOMT1+2), 6-O (FOMT4+6), and 4'-O-methyltransferases (FOMT3+5) directs the order of the metabolite decoration with methyl and hydroxyl groups in this pathway and indicates the most favorable biosynthetic route [PMID 22923679].
